Organism: Paracoccus litorisediminis. Proteins placed by automatic annotation (unreviewed entries).

Sub-pathway: 2-dehydro-3-deoxy-D-gluconate from pectin
Step 4 of 5: 5-dehydro-4-deoxy-D-glucuronate isomerase (EC 5.3.1.17). Genes: kduI (GL300_01705, A0A844HGD7)
  5-dehydro-4-deoxy-D-glucuronate = 3-deoxy-D-glycero-2,5-hexodiulosonate [RHEA:23896]

Pathway: pectin degradation (glycan metabolism) in Paracoccus litorisediminis.
